Pyridoxal 5'-phosphate salvage in Nocardioides oleivorans

Class: Cofactor metabolism. Proteins placed by automatic annotation (unreviewed entries).

Sub-pathway: pyridoxal 5'-phosphate from pyridoxine 5'-phosphate
Step 1 of 1: pyridoxal 5'-phosphate synthase (EC 1.4.3.5). Genes: pdxH (EUA93_10135, A0A4Q2RZD2)
  pyridoxine 5'-phosphate + O2 = pyridoxal 5'-phosphate + H2O2 [RHEA:15149]
  pyridoxamine 5'-phosphate + O2 + H2O = pyridoxal 5'-phosphate + H2O2 + NH4(+) [RHEA:15817]
